Ubiquinone and other terpenoid-quinone biosynthesis - Pseudarthrobacter chlorophenolicus
KEGG pathway ach00130
Organism: Pseudarthrobacter chlorophenolicus (Prokaryotes > Bacteria > Actinomycetota > Pseudarthrobacter)
Projected from a reference pathway through KEGG orthologs, so not all of it need apply to this organism.
Class: Metabolism > Metabolism of cofactors and vitamins

## Menaquinone biosynthesis, chorismate (+ polyprenyl-PP) => menaquinol (module M00116, partly present)
1. Chorismate <=> Isochorismate (R01717, EC 5.4.4.2). Catalysed by menaquinone-specific isochorismate synthase: Achl_2828.
2. Isochorismate => 2-Succinyl-5-enolpyruvyl-6-hydroxy-3-cyclohexene-1-carboxylate. Isochorismate + 2-Oxoglutarate <=> 2-Succinyl-5-enolpyruvyl-6-hydroxy-3-cyclohexene-1-carboxylate + CO2 (R08165, EC 2.2.1.9). Catalysed by 2-succinyl-5-enolpyruvyl-6-hydroxy-3-cyclohexene-1-carboxylate synthase: Achl_2834.
3. 2-Succinyl-5-enolpyruvyl-6-hydroxy-3-cyclohexene-1-carboxylate => (1R,6R)-6-Hydroxy-2-succinylcyclohexa-2,4-diene-1-carboxylate. Reaction R08166. No gene is listed for this step.
4. (1R,6R)-6-Hydroxy-2-succinylcyclohexa-2,4-diene-1-carboxylate => 2-Succinylbenzoate. 2-Succinylbenzoate + H2O <=> (1R,6R)-6-Hydroxy-2-succinylcyclohexa-2,4-diene-1-carboxylate (R04031, EC 4.2.1.113). Catalysed by o-succinylbenzoate synthase: Achl_2836.
5. 2-Succinylbenzoate => 2-Succinylbenzoyl-CoA. ATP + 2-Succinylbenzoate + CoA <=> AMP + Diphosphate + 2-Succinylbenzoyl-CoA (R04030, EC 6.2.1.26). Catalysed by o-succinylbenzoate---CoA ligase: Achl_3078.
6. 2-Succinylbenzoyl-CoA <=> 1,4-Dihydroxy-2-naphthoyl-CoA. 2-Succinylbenzoyl-CoA <=> 1,4-Dihydroxy-2-naphthoyl-CoA + H2O (R07263, EC 4.1.3.36). Catalysed by naphthoate synthase: Achl_3077.
7. 1,4-Dihydroxy-2-naphthoyl-CoA => 1,4-Dihydroxy-2-naphthoate. Reaction R07262. No gene is listed for this step.
8. 1,4-Dihydroxy-2-naphthoate + all-trans-Polyprenyl diphosphate => Demethylmenaquinol. all-trans-Polyprenyl diphosphate + 1,4-Dihydroxy-2-naphthoate <=> Demethylmenaquinol + Diphosphate + CO2 (R10757, EC 2.5.1.74). Catalysed by 1,4-dihydroxy-2-naphthoate polyprenyltransferase: Achl_3079.
9. Demethylmenaquinol => Menaquinol. Demethylmenaquinol + S-Adenosyl-L-methionine <=> Menaquinol + S-Adenosyl-L-homocysteine (R09736, EC 2.1.1.163). Catalysed by demethylmenaquinone methyltransferase / 2-methoxy-6-polyprenyl-1,4-benzoquinol methylase: Achl_2827.

## Further reactions
* 2-Methoxy-6-all-trans-polyprenyl-1,4-benzoquinol => 5-Methoxy-2-methyl-3-(all-trans-polyprenyl)benzene-1,4-diol. S-Adenosyl-L-methionine + 2-Methoxy-6-all-trans-polyprenyl-1,4-benzoquinol <=> S-Adenosyl-L-homocysteine + 5-Methoxy-2-methyl-3-(all-trans-polyprenyl)benzene-1,4-diol (R09737, EC 2.1.1.201). Catalysed by demethylmenaquinone methyltransferase / 2-methoxy-6-polyprenyl-1,4-benzoquinol methylase: Achl_2827.
* Phylloquinone => Phylloquinol. Phylloquinone + NADH + H+ <=> Phylloquinol + NAD+ (R03816, EC 1.6.5.2). Catalysed by NAD(P)H dehydrogenase (quinone): Achl_0581, Achl_3747.
* Menaquinone => Menaquinol. Menaquinone + H+ + NADH <=> Menaquinol + NAD+ (R02964, EC 1.6.5.2). Catalysed by NAD(P)H dehydrogenase (quinone): Achl_0581, Achl_3747.
* 2-Polyprenyl-6-methoxy-1,4-benzoquinone + S-Adenosyl-L-methionine <=> 2-Polyprenyl-3-methyl-6-methoxy-1,4-benzoquinone + S-Adenosyl-L-homocysteine (R08774). Catalysed by demethylmenaquinone methyltransferase / 2-methoxy-6-polyprenyl-1,4-benzoquinol methylase: Achl_2827.
